One subsystem of 2775496.3 (emmamglass/ProbioticsAndWomensHealth), a genome-scale metabolic model of Mycobacterium senriense: 3 reactions and 5 genes.
The model file names no subsystems; reactions are grouped by the subsystem or pathway that their identifiers have in BiGG, VMH, KEGG or MetaCyc, so a group may be only a fragment of its pathway.
Gene identifiers with a prefix, such as ndk:I601_2734, appear to be sequence matches in KEGG and can belong to other species.

1. UDP-N-acetylmuramate:L-alanine ligase (ADP-forming), EC 6.3.2.8
   UDP-MurNAc + ATP + L-Alanine -> UDP-N-acetylmuramoyl-L-alanine + ADP + Phosphate + H+  (cytosol)
   Genes: ndk:I601_2734 or mchi:AN480_11800 or tro:trd_0063

2. UDP-N-acetylmuramoyl-L-alanine:D-glutamate ligase(ADP-forming), EC 6.3.2.9
   UDP-N-acetylmuramoyl-L-alanine + ATP + D-Glutamate -> UDP-N-acetylmuramoyl-L-alanyl-D-glutamate + ADP + Phosphate + H+  (cytosol)
   Genes: mav:MAV_2334

3. Glutamate Racemase, EC 5.1.1.3
   L-Glutamate <-> D-Glutamate  (cytosol)
   Genes: mir:OCQ_13870

Genes: ndk:I601_2734, mchi:AN480_11800, tro:trd_0063, mir:OCQ_13870, mav:MAV_2334

Subsystem: D-Glutamine and D-glutamate metabolism